Pathway: DNA replication - Streptomyces chromofuscus
KEGG pathway schf03030
Organism: Streptomyces chromofuscus (Prokaryotes > Bacteria > Actinomycetota > Streptomyces)
Derived from the reference map by orthology, which does not show that the pathway is active here.
Only part of this genome's gene assignments is listed here.
Class: Genetic Information Processing > Replication and repair

A complex network of interacting proteins and enzymes is required for DNA replication. Generally, DNA replication follows a multistep enzymatic pathway. At the DNA replication fork, a DNA helicase (DnaB or MCM complex) precedes the DNA synthetic machinery and unwinds the duplex parental DNA in cooperation with the SSB or RPA. On the leading strand, replication occurs continuously in a 5 to 3 direction, whereas on the lagging strand, DNA replication occurs discontinuously by synthesis and joining of short Okazaki fragments. In prokaryotes, the leading strand replication apparatus consists of a DNA polymerase (pol III core), a sliding clamp (beta), and a clamp loader (gamma delta complex). The DNA primase (DnaG) is needed to form RNA primers. Normally, during replication of the lagging-strand DNA template, an RNA primer is removed either by an RNase H or by the 5 to 3 exonuclease activity of DNA pol I, and the DNA ligase joins the Okazaki fragments. In eukaryotes, three DNA polymerases (alpha, delta, and epsilon) have been identified. DNA primase forms a permanent complex with DNA polymerase alpha. PCNA and RFC function as a clamp and a clamp loader. FEN 1 and RNase H1 remove the RNA from the Okazaki fragments and DNA ligase I joins the DNA.

Genes:
ligA (IPT68_26055): NAD-dependent DNA ligase LigA [K01972; EC 6.5.1.2]
dnaB (IPT68_18250): replicative DNA helicase [K02314; EC 5.6.2.3]
IPT68_11870: DNA primase [K02316; EC 2.7.7.101]
polA (IPT68_09345): DNA polymerase I [K02335; EC 2.7.7.7]
dnaE (IPT68_09650): DNA polymerase III subunit alpha [K02337; EC 2.7.7.7]
dnaN (IPT68_18425): DNA polymerase III subunit beta [K02338; EC 2.7.7.7]
holA (IPT68_12295): DNA polymerase III subunit delta [K02340; EC 2.7.7.7]
IPT68_20050: DNA polymerase III subunit delta' [K02341; EC 2.7.7.7]
IPT68_06695: 3'-5' exonuclease [K02342; EC 2.7.7.7]
IPT68_08410: DEDDh family exonuclease [K02342; EC 2.7.7.7]
IPT68_28625: 3'-5' exonuclease [K02342; EC 2.7.7.7]
IPT68_17615: DNA polymerase III subunit gamma and tau [K02343; EC 2.7.7.7]
IPT68_03055: ribonuclease HI [K03469; EC 3.1.26.4]
IPT68_27555: ribonuclease HII [K03470; EC 3.1.26.4]
IPT68_11025: bifunctional RNase H/acid phosphatase [K22316; EC 3.1.26.4, 3.1.3.73]
